MapMan bin: RNA processing > pre-mRNA splicing > U2-type-intron-specific major spliceosome > U4/U6 U5 small nuclear ribonucleoprotein particle (snRNP) > protein factor (snRNP27)
Species: Brassica oleracea
Database: MapMan bin assignment (PLAZA 5.0)
Identifier: 16.2.1.5.1
Parent bin: RNA processing > pre-mRNA splicing > U2-type-intron-specific major spliceosome > U4/U6 U5 small nuclear ribonucleoprotein particle (snRNP)

Genes assigned to this bin (2):
- BolC9t57778H
- BolC2t07555H
